Organism: Arabidopsis thaliana. Proteins placed by automatic annotation (unreviewed entries).

Sub-pathway: D-glucuronate from myo-inositol
Step 1 of 1: inositol oxygenase (EC 1.13.99.1). Genes: B4F7Q2, MIOX1 (At1g14520, F4HW72), At1g14520 (Q0WLQ4), MIOX5 (At5g56640, A0A1P8BGX3)
  myo-inositol + O2 = D-glucuronate + H2O + H(+) [RHEA:23696]

Pathway: myo-inositol degradation into D-glucuronate (polyol metabolism) in Arabidopsis thaliana.
